One subsystem of EMBL GEMs Carnobacterium inhibens subsp gilichinskyi WN1359, a genome-scale metabolic model of Carnobacterium inhibens subsp gilichinskyi WN1359: 10 reactions and 8 genes.
The model file names no subsystems; reactions are grouped by the subsystem or pathway that their identifiers have in BiGG, VMH, KEGG or MetaCyc, so a group may be only a fragment of its pathway.

1. Arabinose reductase, EC 1.1.1.2, 1.1.1.21
   L-Arabinose + H+ + NADPH <=> NADP+ + L Arabinitol  (cytosol)
   Genes: WP_023178175.1

2. Beta glucosidase  cellobiose, EC 3.2.1.21, 3.2.1.74
   H2O + Cellobiose => 2 D-Glucose  (extracellular space)
   Genes: WP_023176661.1

3. Beta glucosidase  methyl alpha D glucoside, EC 3.2.1.21
   H2O + Alpha Methyl D glucoside => D-Glucose + Methanol  (extracellular space)
   Genes: WP_023176661.1

4. Beta glucosidase, EC 3.2.1.21
   H2O + Beta Methylglucoside => D-Glucose + Methanol  (extracellular space)
   Genes: WP_023176661.1

5. Glyoxalate carboligase, EC 4.1.1.47
   2 Glyoxylate + H+ => CO2 + 2 Hydroxy 3 oxopropanoate  (cytosol)
   Genes: WP_023177520.1

6. 2 hydroxy 3 oxopropionate reductase  NAD, EC 1.1.1, 1.1.1.60
   (R)-Glycerate + NAD+ <=> H+ + NADH + 2 Hydroxy 3 oxopropanoate  (cytosol)
   Genes: WP_081701906.1

7. Gluconokinase, EC 2.7.1.12
   ATP + D Gluconate => 6-Phospho-D-gluconate + ADP + H+  (cytosol)
   Genes: WP_023178940.1

8. Maltodextrin glucosidase  dextrin
   2 H2O + Dextrin => 2 D-Glucose  (cytosol)
   Genes: WP_023178209.1

9. B phosphoglucomutase, EC 5.4.2.6
   Beta D glucose 6 phosphate <=> Beta D Glucose 1 phosphate  (cytosol)
   Genes: WP_023178211.1

10. Salicin 6 phosphate glucohydrolase, EC 3.2.1.86
   H2O + Salicin 6-phosphate => D-Glucose 6-phosphate + 2 Hydroxymethyl phenol  (cytosol)
   Genes: WP_023177527.1

Genes: WP_023178175.1, WP_023176661.1, WP_023177520.1, WP_023178940.1, WP_081701906.1, WP_023178209.1, WP_023178211.1, WP_023177527.1

Subsystem: Carbohydrates and related molecules